# Vesicle trafficking > retrograde trafficking > Coat protein I (COPI) coatomer machinery > coat protein recruiting > ARF-GTPase activation > class I ARF-GAP protein

Organism: Manihot esculenta
Source: MapMan bin assignment (MapMan store resource 540)

Genes assigned to this bin (4):
LOC110617326, LOC110621774, LOC110622349, LOC110624107

Identifier: 22.2.1.2.3.1
Parent bin: Vesicle trafficking > retrograde trafficking > Coat protein I (COPI) coatomer machinery > coat protein recruiting > ARF-GTPase activation
